Synechococcus sp. BOUM118

Carbohydrate-active enzymes of this genome, by CAZy family (locus or protein name [GenBank protein]).
Taxonomy ID: 1442552
Lineage: cellular organisms; Bacteria; Bacillati; Cyanobacteriota/Melainabacteria group; Cyanobacteriota; Cyanophyceae; Synechococcales; Synechococcaceae; Synechococcus; unclassified Synechococcus
Glycoside Hydrolases (GH) in 16 proteins; GlycosylTransferases (GT) in 43 proteins; Carbohydrate Esterases (CE) in 2 proteins; Carbohydrate-Binding Modules (CBM) in 4 proteins

GH3 (1): SynBOUM118_02448 [QNI92775.1]
GH13 (3): SynBOUM118_02138 [QNI92483.1]; SynBOUM118_02141 [QNI92486.1]; SynBOUM118_02700 [QNI93020.1]
GH23 (1): SynBOUM118_00287 [QNI90658.1]
GH38 (1): SynBOUM118_00273 [QNI90644.1]
GH57 (1): SynBOUM118_00781 (fragment) [QNI91149.1]
GH77 (1): SynBOUM118_01043 [QNI91406.1]
GH100 (1): SynBOUM118_02156 [QNI92496.1]
GH104 (2): SynBOUM118_01392 [QNI91752.1]; SynBOUM118_01607 [QNI91967.1]
GH116 (1): SynBOUM118_01737 [QNI92094.1]
GHnc (2): SynBOUM118_00921 [QNI91286.1]; SynBOUM118_01048 [QNI91411.1]
GT2 (10): SynBOUM118_02343 [QNI92676.1]; SynBOUM118_00168 [QNI90541.1]; SynBOUM118_00693 [QNI91061.1]; SynBOUM118_00064 [QNI90440.1]; SynBOUM118_00680 [QNI91048.1]; SynBOUM118_02449 [QNI92776.1]; SynBOUM118_01167 [QNI91529.1]; SynBOUM118_00438 [QNI90809.1]; SynBOUM118_01673 [QNI92032.1]; SynBOUM118_01463 [QNI91823.1]
GT2+GT2 (1): SynBOUM118_00684 [QNI91052.1]
GT4 (13): SynBOUM118_00199 [QNI90572.1]; SynBOUM118_00177 [QNI90550.1]; SynBOUM118_02793 [QNI93114.1]; SynBOUM118_00439 [QNI90810.1]; SynBOUM118_00457 [QNI90828.1]; SynBOUM118_01802 [QNI92156.1]; SynBOUM118_02050 [QNI92399.1]; SynBOUM118_00702 [QNI91070.1]; SynBOUM118_00173 [QNI90546.1]; SynBOUM118_00175 [QNI90548.1]; SynBOUM118_00462 [QNI90833.1]; SynBOUM118_00176 [QNI90549.1]; SynBOUM118_00055 [QNI90431.1]
GT5 (1): SynBOUM118_01070 [QNI91433.1]
GT19 (1): SynBOUM118_00578 [QNI90948.1]
GT20 (1): SynBOUM118_01356 [QNI91716.1]
GT26 (1): SynBOUM118_00246 [QNI90618.1]
GT28 (1): SynBOUM118_02576 [QNI92899.1]
GT35 (1): SynBOUM118_00155 [QNI90528.1]
GT51 (1): SynBOUM118_01825 [QNI92178.1]
GT60 (1): SynBOUM118_00886 [QNI91252.1]
GT81 (1): SynBOUM118_02701 [QNI93021.1]
GT107+GT107 (1): SynBOUM118_00421 [QNI90792.1]
GT119 (2): SynBOUM118_02243 [QNI92579.1]; SynBOUM118_00489 [QNI90860.1]
GT121 (1): SynBOUM118_00290 [QNI90661.1]
GTnc (6): SynBOUM118_00354 [QNI90722.1]; SynBOUM118_00108 [QNI90482.1]; SynBOUM118_00533 [QNI90904.1]; SynBOUM118_02456 [QNI92783.1]; SynBOUM118_00086 [QNI90462.1]; SynBOUM118_00091 [QNI90466.1]
CE9 (1): SynBOUM118_02524 [QNI92848.1]
CE11 (1): SynBOUM118_00575 [QNI90945.1]
CBM48+GH13 (2): SynBOUM118_01626 [QNI91986.1]; SynBOUM118_00607 [QNI90976.1]
CBM50 (1): SynBOUM118_01285 [QNI91645.1]
CBM50+CBM50+CBM50 (1): SynBOUM118_02143 [QNI92488.1]